Organism: Himantopus himantopus. Proteins placed by automatic annotation (unreviewed entries).

Sub-pathway: hypotaurine from L-cysteine
Step 1 of 2: cysteine dioxygenase (EC 1.13.11.20). Genes: Cdo1 (HIMHIM_R07235, A0A7L1KVQ5)
  L-cysteine + O2 = 3-sulfino-L-alanine + H(+) [RHEA:20441]

Pathway: taurine biosynthesis (organosulfur biosynthesis) in Himantopus himantopus.
